Organism: Eoetvoesiella caeni. Proteins placed by automatic annotation (unreviewed entries).

Member: anhydro-N-acetylmuramic acid kinase (EC 2.7.1.170). Genes: anmK (DFR37_104119, A0A366HCE8)
  1,6-anhydro-N-acetyl-beta-muramate + ATP + H2O = N-acetyl-D-muramate 6-phosphate + ADP + H(+) [RHEA:24952]
Member: UDP-N-acetylmuramate L-alanyl-gamma-D-glutamyl-meso-2,6-diaminoheptanedioate ligase (EC 6.3.2.45). Genes: mpl (DFR37_104145, A0A366HCB2)
  UDP-N-acetyl-alpha-D-muramate + L-alanyl-gamma-D-glutamyl-meso-2,6-diaminopimelate + ATP = UDP-N-acetyl-alpha-D-muramoyl-L-alanyl-gamma-D-glutamyl-meso-2,6-diaminopimelate + ADP + phosphate + H(+) [RHEA:29563]
Other members. Genes: nagZ (DFR37_101355, A0A366HKZ7)

Pathway: peptidoglycan recycling (cell wall biogenesis) in Eoetvoesiella caeni.
